Adenosylcobalamin biosynthesis in Geovibrio thiophilus

Class: Cofactor biosynthesis. Proteins placed by automatic annotation (unreviewed entries).

Sub-pathway: cob(II)yrinate a,c-diamide from sirohydrochlorin (anaerobic route)
Step 6 of 10: cobalt-precorrin-5B (C(1))-methyltransferase (EC 2.1.1.195). Genes: cbiD (EP073_08505, A0A410JZJ1)
  Co-precorrin-5B + S-adenosyl-L-methionine = Co-precorrin-6A + S-adenosyl-L-homocysteine [RHEA:26285]

Sub-pathway: adenosylcobalamin from cob(II)yrinate a,c-diamide
Step 2 of 7: corrinoid adenosyltransferase (EC 2.5.1.17). Genes: EP073_07250 (A0A3R5UXV4)
  2 cob(II)yrinate a,c diamide + reduced [electron-transfer flavoprotein] + 2 ATP = 2 adenosylcob(III)yrinate a,c-diamide + 2 triphosphate + oxidized [electron-transfer flavoprotein] + 3 H(+) [RHEA:11528]
  2 cob(II)alamin + reduced [electron-transfer flavoprotein] + 2 ATP = 2 adenosylcob(III)alamin + 2 triphosphate + oxidized [electron-transfer flavoprotein] + 3 H(+) [RHEA:28671]
Step 5 of 7: adenosylcobinamide-phosphate guanylyltransferase (EC 2.7.7.62); adenosylcobinamide kinase (EC 2.7.1.156). Genes: EP073_08590 (A0A410JZE9)
  adenosylcob(III)inamide phosphate + GTP + H(+) = adenosylcob(III)inamide-GDP + diphosphate [RHEA:22712]
  adenosylcob(III)inamide + GTP = adenosylcob(III)inamide phosphate + GDP + H(+) [RHEA:15765]
  adenosylcob(III)inamide + ATP = adenosylcob(III)inamide phosphate + ADP + H(+) [RHEA:15769]
Step 7 of 7: adenosylcobinamide-GDP ribazoletransferase (EC 2.7.8.26). Genes: cobS (EP073_08600, A0A410JZ59)
  alpha-ribazole + adenosylcob(III)inamide-GDP = adenosylcob(III)alamin + GMP + H(+) [RHEA:16049]
  alpha-ribazole 5'-phosphate + adenosylcob(III)inamide-GDP = adenosylcob(III)alamin 5'-phosphate + GMP + H(+) [RHEA:23560]

Not placed at a step:
Other members. Genes: cobI (EP073_08570, A0A3R5UV57), cobQ (EP073_08550, A0A3R5X364), cobD (EP073_08580, A0A3R5Y7B1), cobM (EP073_08515, A0A410JZ29), EP073_08535 (A0A410JZ53), cobJ (EP073_08525, A0A410JZ58), cobK (EP073_08530, A0A410JZ78), cbiE (EP073_08510, A0A410JZ82)
